A KEGG organism pathway
Organism: Pseudomonas qingdaonensis (Prokaryotes > Bacteria > other Gammaproteobacteria > Pseudomonas)
Genes are placed on KEGG's reference pathway by orthology. The organism may not use every step.
Only part of this genome's gene assignments is listed here.

[Reactions]
- L-Methionine => S-Adenosyl-L-methionine. Orthophosphate + Diphosphate + S-Adenosyl-L-methionine <=> ATP + L-Methionine + H2O (R00177, EC 2.5.1.6). Catalysed by S-adenosylmethionine synthetase: metK (KH389_02090).
- cis-beta-D-Glucosyl-2-hydroxycinnamate => cis-2-Hydroxycinnamate. cis-beta-D-Glucosyl-2-hydroxycinnamate + H2O <=> cis-2-Hydroxycinnamate + D-Glucose (R04998, EC 3.2.1.21). Catalysed by beta-glucosidase: bglX (KH389_21450).
- 3-Dehydroshikimate => 3,5-Dehydroshikimate. 3-Dehydroshikimate + NADP+ <=> 3,5-Dehydroshikimate + NADPH + H+ (R12885, EC 1.1.1.25). Catalysed by shikimate dehydrogenase: aroE (KH389_00135).

The pathway described above: Biosynthesis of various plant secondary metabolites - Pseudomonas qingdaonensis
KEGG pathway pqi00999
Class: Metabolism > Biosynthesis of other secondary metabolites
